EMBL GEMs Bordetella petrii DSM 12804: Amino acids and related molecules
Organism: Bordetella petrii DSM 12804
10 reactions and 6 genes.
The model file names no subsystems; reactions are grouped by the subsystem or pathway that their identifiers have in BiGG, VMH, KEGG or MetaCyc, so a group may be only a fragment of its pathway.

reaction | equation | compartment | EC | gene rule | PMID
ARGN_1: Arginase | L-Arginine + H2O -> Urea + L Ornithine | cytosol | 3.5.3.1 | WP_085970256.1 | -
ORNTAC_1: Ornithine transacetylase | N2-Acetyl-L-ornithine + L-Glutamate <-> N-Acetyl-L-glutamate + L Ornithine | cytosol | 2.3.1.35 | - | -
DAAOP: D alanyl aminopeptidase | D-Alanyl-D-alanine + H2O -> 2 D-Alanine | extracellular space | 3.4.13.22 | WP_012248720.1 | -
DHAD3: Dihydroxy acid dehydratase  2 3 dihydroxy 3 methylpentanoate | (R)-2,3-Dihydroxy-3-methylpentanoate -> H2O + R 2 Oxo 3 methylpentanoate | cytosol | - | WP_041862997.1 | -
ILEDHr: Isoleucine dehydrogenase | H2O + L-Isoleucine + Nicotinamide adenine dinucleotide <-> H+ + Nicotinamide adenine dinucleotide - reduced + Ammonium + R 2 Oxo 3 methylpentanoate | cytosol | 1.4.1.20, 1.4.1.9 | - | -
GGTAe2: Gamma glutamyltransferase | Reduced glutathione + H2O <-> Cys-Gly + L-Glutamate | extracellular space | 3.4.19, 3.4.19.13 | WP_041862996.1 | -
HSTPTr: Histidinol phosphate transaminase | L-Glutamate + 3-(Imidazol-4-yl)-2-oxopropyl phosphate -> 2-Oxoglutarate + H+ + L-Histidinol phosphate | cytosol | 2.6.1.9 | WP_012248808.1 | -
MMSDHir: Methylmalonate semialdehyde dehydrogenase  acylating | Coenzyme A + Nicotinamide adenine dinucleotide + S Methylmalonate semialdehyde -> CO2 + Nicotinamide adenine dinucleotide - reduced + Propanoyl-CoA | cytosol | - | - | -
METSR_R1: L methionine R oxide reductase  trdrd | Reduced thioredoxin + L methionine R oxide -> H2O + L-Methionine + Oxidized thioredoxin | cytosol | - | WP_012248798.1 | -
METSR_R2: L methionine R oxide  H2O2 | Hydrogen peroxide + L-Methionine -> H2O + L methionine R oxide | cytosol | - | WP_012248798.1 | -